L-methionine biosynthesis via salvage pathway in Clostridium sartagoforme

Class: Amino-acid biosynthesis. Proteins placed by automatic annotation (unreviewed entries).

Other members. Genes: E5347_12485 (A0A4S2DHF9), E5347_12030 (A0A4V6RDS6)
